Organism: Thiothrix nivea DSM 5205. Proteins placed by automatic annotation (unreviewed entries).

Sub-pathway: S-adenosylmethioninamine from S-adenosyl-L-methionine
Step 1 of 1: adenosylmethionine decarboxylase (EC 4.1.1.50). Genes: speD (Thini_2005, A0A656HH98)
  S-adenosyl-L-methionine + H(+) = S-adenosyl 3-(methylsulfanyl)propylamine + CO2 [RHEA:15981]

Pathway: S-adenosylmethioninamine biosynthesis (amine and polyamine biosynthesis) in Thiothrix nivea DSM 5205.
